Glycolysis in Sedimentibacter zth1

Genome GCF_017352195.1 (Tissierellia); 10 of 18 orthologous groups present.

- Pgi, Glucose-6-phosphate isomerase (COG0166; EC 5.3.1.9): JYG23_RS11485 (WP_207235808.1, 428 aa)
  alpha-D-glucose 6-phosphate = beta-D-fructose 6-phosphate
- PfkA, 6-phosphofructokinase, ATP- or PPi-dependent (COG0205; EC 2.7.1.11;EC 2.7.1.90): JYG23_RS07290 (WP_207237975.1, 319 aa)
  beta-D-fructose 6-phosphate + ATP = beta-D-fructose 1,6-bisphosphate + ADP + H(+); beta-D-fructose 6-phosphate + diphosphate = beta-D-fructose 1,6-bisphosphate + phosphate + H(+)
- RbsK, 6-phosphofructokinase, ribokinase family (COG0524; EC 2.7.1.11): JYG23_RS03365 (WP_207237083.1, 302 aa), JYG23_RS09595 (WP_207235459.1, 291 aa)
  beta-D-fructose 6-phosphate + ATP = beta-D-fructose 1,6-bisphosphate + ADP + H(+)
- Fba, Fructose bisphosphate aldolase, class II (COG0191; EC 4.1.2.13): JYG23_RS08545 (WP_207235216.1, 309 aa)
  beta-D-fructose 1,6-bisphosphate = D-glyceraldehyde 3-phosphate + dihydroxyacetone phosphate
- TpiA, Triosephosphate isomerase (COG0149; EC 5.3.1.1): JYG23_RS01895 (WP_207236767.1, 250 aa)
  D-glyceraldehyde 3-phosphate = dihydroxyacetone phosphate
- GapA, Glyceraldehyde-3-phosphate dehydrogenase (COG0057; EC 1.2.1.12): JYG23_RS01840 (WP_207236757.1, 333 aa), JYG23_RS01885 (WP_207236765.1, 335 aa)
  D-glyceraldehyde 3-phosphate + phosphate + NAD(+) = (2R)-3-phospho-glyceroyl phosphate + NADH + H(+)
- Pgk, 3-phosphoglycerate kinase (COG0126; EC 2.7.2.3): JYG23_RS01890 (WP_207236766.1, 397 aa)
  (2R)-3-phosphoglycerate + ATP = (2R)-3-phospho-glyceroyl phosphate + ADP
- GpmI, Phosphoglycerate mutase, BPG-independent (COG0696; EC 5.4.2.12): JYG23_RS01900 (WP_207236768.1, 511 aa)
  (2R)-2-phosphoglycerate = (2R)-3-phosphoglycerate
- Eno, Enolase (COG0148; EC 4.2.1.11): JYG23_RS01905 (WP_207236769.1, 430 aa)
  (2R)-2-phosphoglycerate = phosphoenolpyruvate + H2O
- PykF, Pyruvate kinase (COG0469; EC 2.7.1.40): JYG23_RS07285 (WP_207237782.1, 585 aa)
  pyruvate + ATP = phosphoenolpyruvate + ADP + H(+)
Not found in this genome: Glk (COG0837), Hxk (COG5026), OxdD (COG2140), Pfk2 (COG4809), Fba1 (COG3588), FbaB (COG1830), GpmA (COG0588), ApgM (COG3635)
